UDP-N-acetyl-alpha-D-glucosamine biosynthesis in Levilactobacillus namurensis DSM 19117

Class: Nucleotide-sugar biosynthesis. Proteins placed by automatic annotation (unreviewed entries).

Sub-pathway: UDP-N-acetyl-alpha-D-glucosamine from N-acetyl-alpha-D-glucosamine 1-phosphate
Step 1 of 1: UDP-N-acetylglucosamine diphosphorylase (EC 2.7.7.23); glucosamine-1-phosphate N-acetyltransferase (EC 2.3.1.157). Genes: glmU (FD30_GL001734, A0A0R1JXQ4)
  N-acetyl-alpha-D-glucosamine 1-phosphate + UTP + H(+) = UDP-N-acetyl-alpha-D-glucosamine + diphosphate [RHEA:13509]
  alpha-D-glucosamine 1-phosphate + acetyl-CoA = N-acetyl-alpha-D-glucosamine 1-phosphate + CoA + H(+) [RHEA:13725]
